MapMan bin: RNA processing > RNA modification > thiolation > CTU1-URM1 pathway > adenylyltransferase (CNX5)
Species: Salvia bowleyana
Database: MapMan bin assignment (PLAZA 5.0)
Identifier: 16.5.5.1.3
Parent bin: RNA processing > RNA modification > thiolation > CTU1-URM1 pathway

Genes assigned to this bin (1):
- SalBow3G0070
